A KEGG organism pathway
Organism: Hafnia alvei (Prokaryotes > Bacteria > Enterobacteria > Hafnia)
The steps and any description are KEGG's general ones. This genome's genes are matched to them by orthology.
Only part of this genome's gene assignments is listed here.

[Reactions]
* L-Aspartate => L-Asparagine. ATP + L-Aspartate + Ammonia <=> AMP + Diphosphate + L-Asparagine (R00483, EC 6.3.1.1). Catalysed by aspartate--ammonia ligase: AT03_00550.
* L-Asparagine => L-Aspartate. L-Asparagine + H2O <=> L-Aspartate + Ammonia (R00485, EC 3.5.1.1). Catalysed by L-asparaginase: ansB (AT03_08270), ansA (AT03_10050).
* Dhurrin => (S)-4-Hydroxymandelonitrile. Dhurrin + H2O <=> (S)-4-Hydroxymandelonitrile + beta-D-Glucose (R10035, EC 3.2.1.21). Catalysed by beta-glucosidase: AT03_14635.
* Glycine <=> L-Serine. 5,10-Methylenetetrahydrofolate + Glycine + H2O <=> Tetrahydrofolate + L-Serine (R00945, EC 2.1.2.1). Catalysed by glycine hydroxymethyltransferase: AT03_05290.
* Prunasin => Mandelonitrile. Prunasin + H2O <=> Mandelonitrile + D-Glucose (R02558, EC 3.2.1.21). Catalysed by beta-glucosidase: AT03_14635.
* Amygdalin => Prunasin. Prunasin + D-Glucose <=> Amygdalin + H2O (R02985, EC 3.2.1.21). Catalysed by beta-glucosidase: AT03_14635.
* Lotaustralin => (2R)-2-Hydroxy-2-methylbutanenitrile. Lotaustralin + H2O <=> (2R)-2-Hydroxy-2-methylbutanenitrile + beta-D-Glucose (R10039, EC 3.2.1.21). Catalysed by beta-glucosidase: AT03_14635.
* Linamarin => Acetone cyanohydrin. Linamarin + H2O <=> Acetone cyanohydrin + beta-D-Glucose (R10040, EC 3.2.1.21). Catalysed by beta-glucosidase: AT03_14635.

This pathway is Cyanoamino acid metabolism - Hafnia alvei.
KEGG pathway hav00460
Class: Metabolism > Metabolism of other amino acids
